Amyotrophic lateral sclerosis - Pteronotus mesoamericanus (Parnell's mustached bat)
KEGG pathway ppam05014
Organism: Pteronotus mesoamericanus (Parnell's mustached bat) (Eukaryotes > Animals > Mammals > Chiroptera)
Projected from a reference pathway through KEGG orthologs, so not all of it need apply to this organism.
Class: Human Diseases > Neurodegenerative disease

Amyotrophic lateral sclerosis (ALS) is a neurodegenerative disorder characterized by a progressive degeneration of motor neurons in the brain and spinal cord. In 90% of patients, ALS is sporadic, with no clear genetic linkage. On the other hand, the remaining 10% of cases show familial inheritance, with mutations in SOD1, TDP43(TARDBP), FUS, or C9orf72 genes being the most frequent causes. In spite of such difference, familial ALS and sporadic ALS have similarities in their pathological features. Proposed disease mechanisms contributing to motor neuron degeneration in ALS are: impaired proteostasis, aberrant RNA processing, mitochondrial disfunction and oxidative stress, microglia activation, and axonal dysfunction.

[Interactions and regulation (reference wiring, genes placed by orthology)]
* APAF1 activates CASP9.
* CASP9 activates CASP3.
* TARDBP inhibits NDUFV1 group (NDUFV1, NDUFV2, NDUFV3, NDUFA1, NDUFA2, NDUFA3, COXFA4, COXFA4L2, NDUFA5, NDUFA6, NDUFA7, NDUFA8, NDUFA9, NDUFA10, NDUFAB1, NDUFA11, NDUFA12, NDUFA13, NDUFB1, NDUFB2, NDUFB3, NDUFB4, NDUFB5, NDUFB6, NDUFB7, NDUFB8, NDUFB9, NDUFB10, NDUFB11, NDUFS1, NDUFS2, NDUFS3, NDUFS4, NDUFS5, NDUFS6, NDUFS7, NDUFS8, NDUFC1, NDUFC2, 129073794 [NDUFA3], 129062810 [NDUFA4], 129062895 [NDUFA4], 129075999 [NDUFA7], 129062202 [NDUFB3], 129080483 [NDUFB4], 129073965 [NDUFB6], 129063038 [NDUFB11]).
* BCL2L1 has lost its interaction with 129062822 [CYC] group (129062822 [CYC], 129082218 [CYC], 129083450 [CYC], 129084433 [CYC]).
* 129062822 [CYC] group activates CASP9.
* BAX indirectly activates 129062822 [CYC] group.
* BAD indirectly activates 129062822 [CYC] group.
* BCL2 binds SOD1.
* SOD1 activates Superoxide/Hydrogen peroxide/Peroxynitrite.
* SOD1 inhibits BCL2, TOMM40L/TOMM40 and VDAC1.
* SOD1 indirectly inhibits SDHA group (SDHA, SDHB, SDHC, SDHD) and COX7A2L group (COX7A2L, 129070485 [COX4], 129083132 [COX4], 129064218 [COX5A], 129080578 [COX5B], 129077999 [COX6A], 129087477 [COX6A], 129069210 [COX6B], 129070176 [COX6B], 129071519 [COX6B], 129072246 [COX6B], 129074723 [COX6B], 129077881 [COX6B], 129082512 [COX6B], 129083194 [COX6B], 129084242 [COX6C], 129067112 [COX7A], 129083211 [COX7A], 129087868 [COX7A], 129065349 [COX7B], 129074346 [COX7B], 129077717 [COX7B], 129084869 [COX7B], 129086072 [COX7B], 129074665 [COX7C], 129088401 [COX7C], 129068626 [COX8]).
* Superoxide/Hydrogen peroxide/Peroxynitrite inhibits SLC1A2.
* BCL2 has lost its interaction with 129062822 [CYC] group.
* ALS2 binds RAC1/129078413 [RAC1].
* ALS2 has lost its interaction with RAB5A.
* NOS2 activates Nitric oxide.
* PINK1 activates PRKN.
* The complex of TBK1 + TANK activates SMCR8 by phosphorylation.
* The complex of TBK1 + TANK has lost its interaction with SQSTM1.
* SQSTM1 has lost its interaction with MAP1LC3A group (MAP1LC3A, MAP1LC3C, MAP1LC3B, 129084168 [MAP1LC]).
* MTOR inhibits the complex of ULK1/ULK2 + ATG13 + RB1CC1 + ATG101 by phosphorylation.
* The complex of C9orf72 + WDR41 + SMCR8 activates RAB8A/RAB39B.
* RAB1A has lost its interaction with C9orf72.
* C9orf72 has lost its interaction with the complex of ULK1/ULK2 + ATG13 + RB1CC1 + ATG101.
* AMBRA1 activates the complex of BECN2/BECN1 + PIK3R4 + NRBF2 + PIK3C3 + ATG14 by phosphorylation.
* The complex of BECN2/BECN1 + PIK3R4 + NRBF2 + PIK3C3 + ATG14 activates 1-Phosphatidyl-1D-myo-inositol 3-phosphate.
* 1-Phosphatidyl-1D-myo-inositol 3-phosphate activates WIPI2/WIPI1.
* ATG2B/ATG2A binds WIPI2/WIPI1.
* SOD1 inhibits the complex of PSMA6 group (PSMA6, PSMA2, PSMA4, PSMA7, PSMA8, PSMA5, PSMA1, PSMA3, PSMB6, PSMB7, PSMB3, PSMB2, PSMB5, PSMB1, PSMB4) + PSMC2 group (PSMC2, PSMC1, PSMC4, PSMC6, PSMC3, PSMC5, PSMD2, PSMD1, PSMD3, PSMD9, PSMD12, PSMD11, PSMD6, PSMD7, PSMD13, PSMD4, PSMD14, PSMD8, ADRM1, SEM1, 129079112 [PSMC2], 129075104 [PSMC1], 129074425 [PSMD4], 129075451 [PSMD8]) by phosphorylation.
* SOD1 has lost its interaction with PPP3CB group (PPP3CB, PPP3CC, PPP3CA, PPP3R2, PPP3R1).
* SOD1 inhibits DERL1.
* PPP3CB group has lost its interaction with TARDBP.
* TARDBP indirectly inhibits the complex of PSMA6 group + PSMC2 group.
* The complex of ULK1/ULK2 + ATG13 + ATG101 activates the complex of BECN2/BECN1 + PIK3R4 + NRBF2 + PIK3C3 + ATG14 by phosphorylation.
* NCBP1 binds RNA.
* NXF3 group (NXF3, NXF1, 129061200 [NXF], 129061201 [NXF], 129061202 [NXF], 129061212 [NXF]) binds RNA.
* ALYREF binds RNA.
* NXT1/NXT2 binds RNA.
* SRSF3/SRSF7/129065163 [SRSF3] binds RNA.
* The complex of PRKN + HDAC6 activates TARDBP by ubiquitination.
* TARDBP has lost its interaction with RNA.
* FUS/129073218 [TLS] has lost its interaction with RNA.
* ATXN2L/ATXN2 has lost its interaction with RNA.
* HNRNPA3 group (HNRNPA3, HNRNPA2B1, 129064035 [HNRNPA1_3], 129071055 [HNRNPA1_3], 129074866 [HNRNPA1_3], 129081067 [HNRNPA1_3]) has lost its interaction with RNA.
* L-Glutamate activates GRIA1 group (GRIA1, GRIA2, GRIN1, GRIN2A, GRIN2B, GRIN2C, GRIN2D).
* SOD1 inhibits HSPA5 by phosphorylation.
* HSPA5 inhibits ATF6, ERN1 and EIF2AK3 by phosphorylation.
* ERN1 activates XBP1 and TRAF2.
* TRAF2 activates MAP3K5 and 129086067 [CASP12].
* ATF6 induces expression of DDIT3.
* EIF2AK3 activates EIF2S1.
* EIF2S1 activates ATF4.
* ATF4 induces expression of DDIT3.
* CHCHD10 has lost its interaction with TARDBP.
* VAPB inhibits ATF6 by phosphorylation.
* TNF activates TNFRSF1A/TNFRSF1B.
* TNFRSF1A/TNFRSF1B activates DAXX.
* DAXX activates MAP3K5.
* MAP3K5 activates MAP2K3 and MAP2K6 by phosphorylation.
* MAP2K6 activates MAPK14 group (MAPK14, MAPK13, MAPK12, MAPK11) by phosphorylation.
* MAPK14 group phosphorylates NEFL, NEFM and NEFH.
* NEFH inhibits KIF5C group (KIF5C, KIF5A, KIF5B, KLC1, KLC4, KLC2, KLC3).
* NEFM inhibits KIF5C group.
* NEFL inhibits KIF5C group.
* MAP2K3 activates MAPK14 group by phosphorylation.
* NOS1 activates Nitric oxide.
* NRG1 group (NRG1, NRG2, NRG3, NRG4) has lost its interaction with ERBB4.
* Copper activates SOD1.
* SOD1 activates Hydrogen peroxide.
* GPX2 group (GPX2, GPX3, GPX7, GPX8, GPX1) activates H2O.
* CAT activates H2O.
* SOD1 activates Hydroxyl radical.
* Hydroxyl radical inhibits NEFL, NEFM and NEFH.
* SOD1 inhibits NEFL.
* PRPH binds NEFL, NEFM and NEFH.
* SOD1 inhibits the complex of HAP1 + DCTN1 group (DCTN1, DCTN2, DCTN3, DCTN4, DCTN5, DCTN6, ACTR1A, ACTR1B, ACTR10, 129064989 [DCTN4], 129084713 [DCTN4], 129075435 [DCTN6]) + DNAH12 group (DNAH12, DNAH11, DNAH7, DNAH8, DNAH9, DNAH2, DNAH14, DNAH6, DNAH5, DNAH3, DNAH17, DNAH10, DNAH1, DNALI1, DNAI1, DNAI2, DNAL1, DNAL4).

[Genes]
* SDHA (129074559): succinate dehydrogenase [ubiquinone] flavoprotein subunit, mitochondrial isoform X1 [K00234; EC 1.3.5.1]
* SDHB (129075622): succinate dehydrogenase [ubiquinone] iron-sulfur subunit, mitochondrial [K00235; EC 1.3.5.1]
* SDHC (129082086): succinate dehydrogenase cytochrome b560 subunit, mitochondrial [K00236]
* SDHD (129085977): succinate dehydrogenase [ubiquinone] cytochrome b small subunit, mitochondrial [K00237]
* 129068180: ubiquinol-cytochrome c reductase iron-sulfur subunit [K00411; EC 7.1.1.8]
* 129084412: ubiquinol-cytochrome c reductase cytochrome c1 subunit [K00413]
* 129087602: cytochrome b-c1 complex subunit 1, mitochondrial [K00414]
* 129076751: cytochrome b-c1 complex subunit 2, mitochondrial [K00415]
* 129078685: LOW QUALITY PROTEIN: cytochrome b-c1 complex subunit 2, mitochondrial-like [K00415]
* 129069416: ubiquinol-cytochrome c reductase subunit 6 [K00416]
* 129063220: ubiquinol-cytochrome c reductase subunit 7 [K00417]
* 129084220: ubiquinol-cytochrome c reductase subunit 7 [K00417]
* 129066439: ubiquinol-cytochrome c reductase subunit 8 [K00418]
* 129087380: ubiquinol-cytochrome c reductase subunit 9 [K00419]
* 129081642: ubiquinol-cytochrome c reductase subunit 10 [K00420]
* GPX2 (129065960): glutathione peroxidase 2 [K00432; EC 1.11.1.9]
* GPX3 (129066539): glutathione peroxidase 3 [K00432; EC 1.11.1.9]
* GPX7 (129069699): glutathione peroxidase 7 [K00432; EC 1.11.1.9]
* GPX8 (129071943): probable glutathione peroxidase 8 [K00432; EC 1.11.1.9]
* GPX1 (129087736): glutathione peroxidase 1 [K00432; EC 1.11.1.9]
* PIK3C3 (129078690): phosphatidylinositol 3-kinase catalytic subunit type 3 isoform X1 [K00914; EC 2.7.1.137]
* APAF1 (129071395): apoptotic protease-activating factor 1 [K02084]
* ATP5PB (129063885): ATP synthase F(0) complex subunit B1, mitochondrial [K02127]
* ATP5MC3 (129061960): ATP synthase F(0) complex subunit C3, mitochondrial [K02128]
* ATP5MC1 (129080120): ATP synthase F(0) complex subunit C1, mitochondrial [K02128]
* ATP5MC2 (129084810): ATP synthase F(0) complex subunit C2, mitochondrial [K02128]
* 129088538: F-type H+-transporting ATPase subunit c [K02128]
* ATP5PF (129075499): ATP synthase-coupling factor 6, mitochondrial [K02131]
* 129069924: F-type H+-transporting ATPase subunit alpha [K02132]
* ATP5F1A (129078697): ATP synthase subunit alpha, mitochondrial [K02132]
* ATP5F1B (129075788): ATP synthase subunit beta, mitochondrial [K02133; EC 7.1.2.2]
* 129073752: F-type H+-transporting ATPase subunit delta [K02134]
* 129073755: F-type H+-transporting ATPase subunit delta [K02134]
* 129080666: F-type H+-transporting ATPase subunit gamma [K02136]
* ATP5F1C (129087071): ATP synthase subunit gamma, mitochondrial isoform X1 [K02136]
* ATP5PO (129074314): ATP synthase subunit O, mitochondrial [K02137]
* 129083505: F-type H+-transporting ATPase subunit d [K02138]
* ATP5PD (129086489): ATP synthase subunit d, mitochondrial [K02138]
* BAD (129068612): bcl2-associated agonist of cell death [K02158]
* BAX (129082924): apoptosis regulator BAX [K02159]
* BCL2 (129078764): apoptosis regulator Bcl-2 isoform X1 [K02161]
* CASP3 (129064891): caspase-3 isoform X1 [K02187; EC 3.4.22.56]
* 129070485: cytochrome c oxidase subunit 4 [K02263]
* 129083132: cytochrome c oxidase subunit 4 [K02263]
* 129064218: cytochrome c oxidase subunit 5a [K02264]
* 129080578: cytochrome c oxidase subunit 5b [K02265]
* 129077999: cytochrome c oxidase subunit 6a [K02266]
* 129087477: cytochrome c oxidase subunit 6a [K02266]
* 129069210: cytochrome c oxidase subunit 6b [K02267]
* 129070176: cytochrome c oxidase subunit 6b [K02267]
* 129071519: cytochrome c oxidase subunit 6b [K02267]
* 129072246: cytochrome c oxidase subunit 6b [K02267]
* 129074723: cytochrome c oxidase subunit 6b [K02267]
* 129077881: cytochrome c oxidase subunit 6b [K02267]
* 129082512: cytochrome c oxidase subunit 6b [K02267]
* 129083194: cytochrome c oxidase subunit 6b [K02267]
* 129084242: cytochrome c oxidase subunit 6c [K02268]
* COX7A2L (129065908): cytochrome c oxidase subunit 7a [K02270]
* 129067112: cytochrome c oxidase subunit 7a [K02270]
* 129083211: cytochrome c oxidase subunit 7a [K02270]
* 129087868: cytochrome c oxidase subunit 7a [K02270]
* 129065349: cytochrome c oxidase subunit 7b [K02271]
* 129074346: cytochrome c oxidase subunit 7b [K02271]
* 129077717: cytochrome c oxidase subunit 7b [K02271]
* 129084869: cytochrome c oxidase subunit 7b [K02271]
* 129086072: cytochrome c oxidase subunit 7b [K02271]
* 129074665: cytochrome c oxidase subunit 7c [K02272]
* 129088401: cytochrome c oxidase subunit 7c [K02272]
* 129068626: cytochrome c oxidase subunit 8 [K02273]
* DAXX (129067363): death domain-associated protein 6 [K02308]
* PSMA1 (129080541): proteasome subunit alpha type-1 [K02725; EC 3.4.25.1]
* PSMA2 (129062962): proteasome subunit alpha type-2 [K02726; EC 3.4.25.1]
* PSMA3 (129066001): proteasome subunit alpha type-3 [K02727; EC 3.4.25.1]
* PSMA4 (129082584): proteasome subunit alpha type-4 [K02728; EC 3.4.25.1]
* PSMA5 (129063668): proteasome subunit alpha type-5 [K02729; EC 3.4.25.1]
* PSMA6 (129081886): proteasome subunit alpha type-6 isoform X1 [K02730; EC 3.4.25.1]
* PSMA7 (129070398): proteasome subunit alpha type-7 [K02731; EC 3.4.25.1]
* PSMA8 (129078868): proteasome subunit alpha-type 8 isoform X1 [K02731; EC 3.4.25.1]
* PSMB1 (129088087): proteasome subunit beta type-1 [K02732; EC 3.4.25.1]
* PSMB2 (129069303): proteasome subunit beta type-2 [K02734; EC 3.4.25.1]
* PSMB3 (129086975): proteasome subunit beta type-3 [K02735; EC 3.4.25.1]
* PSMB4 (129062376): proteasome subunit beta type-4 [K02736; EC 3.4.25.1]
* PSMB5 (129074040): proteasome subunit beta type-5 [K02737; EC 3.4.25.1]
* PSMB6 (129072336): proteasome subunit beta type-6 [K02738; EC 3.4.25.1]
* PSMB7 (129079275): proteasome subunit beta type-7 [K02739; EC 3.4.25.1]
* PSMD2 (129077083): 26S proteasome non-ATPase regulatory subunit 2 [K03028]
* PSMD4 (129062287): 26S proteasome non-ATPase regulatory subunit 4 isoform X1 [K03029]
* 129074425: 26S proteasome regulatory subunit N10 [K03029]
* PSMD14 (129061831): 26S proteasome non-ATPase regulatory subunit 14 [K03030]
* 129075451: 26S proteasome regulatory subunit N12 [K03031]
* PSMD8 (129083233): 26S proteasome non-ATPase regulatory subunit 8 [K03031]
* PSMD1 (129069109): 26S proteasome non-ATPase regulatory subunit 1 [K03032]
* PSMD3 (129087043): 26S proteasome non-ATPase regulatory subunit 3 [K03033]
* PSMD12 (129070222): 26S proteasome non-ATPase regulatory subunit 12 [K03035]
* PSMD11 (129070262): 26S proteasome non-ATPase regulatory subunit 11 [K03036]
* PSMD6 (129088511): 26S proteasome non-ATPase regulatory subunit 6 isoform X1 [K03037]
* PSMD7 (129075229): 26S proteasome non-ATPase regulatory subunit 7 [K03038]
* PSMD13 (129073146): 26S proteasome non-ATPase regulatory subunit 13 [K03039]
* PSMC2 (129063103): 26S proteasome regulatory subunit 7 isoform X1 [K03061]
* 129079112: 26S proteasome regulatory subunit T1 [K03061]
* PSMC1 (129065838): 26S proteasome regulatory subunit 4 [K03062]
* 129075104: 26S proteasome regulatory subunit T2 [K03062]
* PSMC4 (129076643): 26S proteasome regulatory subunit 6B [K03063]
* PSMC6 (129066032): 26S proteasome regulatory subunit 10B [K03064]
* PSMC3 (129081429): 26S proteasome regulatory subunit 6A [K03065]
* PSMC5 (129070204): 26S proteasome regulatory subunit 8 [K03066]
* TNF (129066972): tumor necrosis factor [K03156]
* TNFRSF1A (129071418): tumor necrosis factor receptor superfamily member 1A [K03158]
* TRAF2 (129079528): TNF receptor-associated factor 2 [K03173; EC 2.3.2.27]
* EIF2S1 (129065952): eukaryotic translation initiation factor 2 subunit 1 [K03237]
* CAT (129080471): catalase [K03781; EC 1.11.1.6]
* NDUFS1 (129080402): NADH-ubiquinone oxidoreductase 75 kDa subunit, mitochondrial [K03934; EC 7.1.1.2]
* NDUFS2 (129082090): NADH dehydrogenase [ubiquinone] iron-sulfur protein 2, mitochondrial [K03935; EC 7.1.1.2]
* NDUFS3 (129081425): NADH dehydrogenase [ubiquinone] iron-sulfur protein 3, mitochondrial [K03936; EC 7.1.1.2]
* NDUFS4 (129071966): NADH dehydrogenase [ubiquinone] iron-sulfur protein 4, mitochondrial [K03937]
* NDUFS5 (129069068): NADH dehydrogenase [ubiquinone] iron-sulfur protein 5 [K03938]
* NDUFS6 (129074405): NADH dehydrogenase [ubiquinone] iron-sulfur protein 6, mitochondrial [K03939]
* NDUFS7 (129080072): NADH dehydrogenase [ubiquinone] iron-sulfur protein 7, mitochondrial isoform X1 [K03940; EC 7.1.1.2]
* NDUFS8 (129068340): NADH dehydrogenase [ubiquinone] iron-sulfur protein 8, mitochondrial [K03941; EC 7.1.1.2]
* NDUFV1 (129068534): NADH dehydrogenase [ubiquinone] flavoprotein 1, mitochondrial [K03942; EC 7.1.1.2]
* NDUFV2 (129081681): NADH dehydrogenase [ubiquinone] flavoprotein 2, mitochondrial [K03943; EC 7.1.1.2]
* NDUFV3 (129074799): NADH dehydrogenase [ubiquinone] flavoprotein 3, mitochondrial isoform X1 [K03944]
* NDUFA1 (129076111): NADH dehydrogenase [ubiquinone] 1 alpha subcomplex subunit 1 [K03945]
* NDUFA2 (129066622): NADH dehydrogenase [ubiquinone] 1 alpha subcomplex subunit 2 [K03946]
* 129073794: NADH dehydrogenase (ubiquinone) 1 alpha subcomplex subunit 3 [K03947]
* NDUFA3 (129081580): NADH dehydrogenase [ubiquinone] 1 alpha subcomplex subunit 3 [K03947]
* 129062810: NADH dehydrogenase (ubiquinone) 1 alpha subcomplex subunit 4 [K03948]
* 129062895: NADH dehydrogenase (ubiquinone) 1 alpha subcomplex subunit 4 [K03948]
* COXFA4 (129062966): cytochrome c oxidase subunit NDUFA4 [K03948]
* COXFA4L2 (129075808): NADH dehydrogenase [ubiquinone] 1 alpha subcomplex subunit 4-like 2 [K03948]
* NDUFA5 (129063510): NADH dehydrogenase [ubiquinone] 1 alpha subcomplex subunit 5 [K03949]
* NDUFA6 (129077877): NADH dehydrogenase [ubiquinone] 1 alpha subcomplex subunit 6 [K03950]
* 129075999: NADH dehydrogenase (ubiquinone) 1 alpha subcomplex subunit 7 [K03951]
* NDUFA7 (129078572): NADH dehydrogenase [ubiquinone] 1 alpha subcomplex subunit 7 [K03951]
* NDUFA8 (129079300): NADH dehydrogenase [ubiquinone] 1 alpha subcomplex subunit 8 [K03952]
* NDUFA9 (129074234): NADH dehydrogenase [ubiquinone] 1 alpha subcomplex subunit 9, mitochondrial [K03953]
* NDUFA10 (129068255): NADH dehydrogenase [ubiquinone] 1 alpha subcomplex subunit 10, mitochondrial isoform X1 [K03954]
* NDUFAB1 (129076737): acyl carrier protein, mitochondrial [K03955]
* NDUFA11 (129061573): NADH dehydrogenase [ubiquinone] 1 alpha subcomplex subunit 11 [K03956]
* NDUFB1 (129065821): NADH dehydrogenase [ubiquinone] 1 beta subcomplex subunit 1 [K03957]
* NDUFB2 (129063444): NADH dehydrogenase [ubiquinone] 1 beta subcomplex subunit 2, mitochondrial [K03958]
* 129062202: NADH dehydrogenase (ubiquinone) 1 beta subcomplex subunit 3 [K03959]
* NDUFB3 (129080430): NADH dehydrogenase [ubiquinone] 1 beta subcomplex subunit 3 [K03959]
* NDUFB4 (129071855): NADH dehydrogenase [ubiquinone] 1 beta subcomplex subunit 4 [K03960]
* 129080483: NADH dehydrogenase (ubiquinone) 1 beta subcomplex subunit 4 [K03960]
* NDUFB5 (129076733): NADH dehydrogenase [ubiquinone] 1 beta subcomplex subunit 5, mitochondrial [K03961]
* 129073965: NADH dehydrogenase (ubiquinone) 1 beta subcomplex subunit 6 [K03962]
* NDUFB6 (129078219): NADH dehydrogenase [ubiquinone] 1 beta subcomplex subunit 6 [K03962]
* NDUFB7 (129061437): NADH dehydrogenase [ubiquinone] 1 beta subcomplex subunit 7 [K03963]
* NDUFB8 (129077119): NADH dehydrogenase [ubiquinone] 1 beta subcomplex subunit 8, mitochondrial [K03964]
* NDUFB9 (129084321): NADH dehydrogenase [ubiquinone] 1 beta subcomplex subunit 9 [K03965]
* NDUFB10 (129083592): NADH dehydrogenase [ubiquinone] 1 beta subcomplex subunit 10 [K03966]
* NDUFC1 (129062244): NADH dehydrogenase [ubiquinone] 1 subunit C1, mitochondrial [K03967]
* NDUFC2 (129072781): NADH dehydrogenase [ubiquinone] 1 subunit C2 [K03968]
* PPP3CB (129069877): serine/threonine-protein phosphatase 2B catalytic subunit beta isoform isoform X1 [K04348; EC 3.1.3.16]
* PPP3CC (129075010): serine/threonine-protein phosphatase 2B catalytic subunit gamma isoform isoform X1 [K04348; EC 3.1.3.16]
* PPP3CA (129085325): protein phosphatase 3 catalytic subunit alpha isoform X1 [K04348; EC 3.1.3.16]
* ATF4 (129077836): cyclic AMP-dependent transcription factor ATF-4 [K04374]
* RAC1 (129068140): ras-related C3 botulinum toxin substrate 1 isoform X1 [K04392]
* 129078413: ras-related C3 botulinum toxin substrate 1-like [K04392]
* CASP9 (129075586): caspase-9 [K04399; EC 3.4.22.62]
* MAP3K5 (129067800): mitogen-activated protein kinase kinase kinase 5 [K04426; EC 2.7.11.25]
* MAP2K3 (129068738): dual specificity mitogen-activated protein kinase kinase 3 [K04432; EC 2.7.12.2]
* MAP2K6 (129070245): dual specificity mitogen-activated protein kinase kinase 6 isoform X1 [K04433; EC 2.7.12.2]
* MAPK14 (129067412): mitogen-activated protein kinase 14 isoform X1 [K04441; EC 2.7.11.24]
* MAPK13 (129067413): mitogen-activated protein kinase 13 [K04441; EC 2.7.11.24]
* MAPK12 (129068299): mitogen-activated protein kinase 12 [K04441; EC 2.7.11.24]
* MAPK11 (129068300): mitogen-activated protein kinase 11 [K04441; EC 2.7.11.24]
* TP53 (129072290): cellular tumor antigen p53 [K04451]
* DDIT3 (129075812): DNA damage-inducible transcript 3 protein [K04452]
* UBQLN4 (129062451): ubiquilin-4 [K04523]
* UBQLN2 (129064612): ubiquilin-2 [K04523]
* 129076501: ubiquilin [K04523]
* UBQLN1 (129078238): ubiquilin-1 isoform X1 [K04523]
* PRKN (129088228): E3 ubiquitin-protein ligase parkin [K04556; EC 2.3.2.31]
* SOD1 (129074132): superoxide dismutase [Cu-Zn] [K04565; EC 1.15.1.1]
* 129065480: copper chaperone for superoxide dismutase [K04569]
* CCS (129068553): copper chaperone for superoxide dismutase [K04569]
* BCL2L1 (129070790): bcl-2-like protein 1 isoform X1 [K04570]
* NEFL (129074901): neurofilament light polypeptide [K04572]
* NEFM (129074898): neurofilament medium polypeptide [K04573]
* NEFH (129087465): neurofilament heavy polypeptide [K04574]
* ALS2 (129080424): alsin isoform X1 [K04575]
* HAP1 (129086958): LOW QUALITY PROTEIN: huntingtin-associated protein 1 [K04647]
* DCTN1 (129086806): dynactin subunit 1 isoform X1 [K04648]
* BID (129081160): BH3-interacting domain death agonist [K04726]
* 129086067: LOW QUALITY PROTEIN: inactive caspase-12-like [K04741; EC 3.4.22.-]
* ITPR3 (129067386): inositol 1,4,5-trisphosphate receptor type 3 [K04960]
* ERBB4 (129080370): receptor tyrosine-protein kinase erbB-4 [K05085; EC 2.7.10.1]
* TNFRSF1B (129075646): tumor necrosis factor receptor superfamily member 1B [K05141]
* GRIA1 (129066528): glutamate receptor 1 isoform X1 [K05197]
* GRIA2 (129072576): glutamate receptor 2 isoform X1 [K05198]
* GRIN1 (129079149): glutamate receptor ionotropic, NMDA 1 isoform X1 [K05208]
* GRIN2A (129083674): glutamate receptor ionotropic, NMDA 2A [K05209]
* GRIN2B (129085005): glutamate receptor ionotropic, NMDA 2B [K05210]
* GRIN2C (129086684): glutamate receptor ionotropic, NMDA 2C [K05211]
* GRIN2D (129082896): glutamate receptor ionotropic, NMDA 2D [K05212]
* TBK1 (129075846): serine/threonine-protein kinase TBK1 [K05410; EC 2.7.11.10]
* NRG1 (129064832): pro-neuregulin-1, membrane-bound isoform isoform X1 [K05455]
* NRG2 (129066631): pro-neuregulin-2, membrane-bound isoform isoform X1 [K05456]
* NRG3 (129076281): pro-neuregulin-3, membrane-bound isoform isoform X1 [K05457]
* NRG4 (129082536): pro-neuregulin-4, membrane-bound isoform [K05458]
* SLC1A2 (129080463): excitatory amino acid transporter 2 isoform X1 [K05613]
* PINK1 (129069140): serine/threonine-protein kinase PINK1, mitochondrial [K05688; EC 2.7.11.1]
* ACTB (129069129): actin, cytoplasmic 1 [K05692]
* ACTG1 (129086550): actin, cytoplasmic 2 [K05692]
* PFN4 (129064774): profilin-4 [K05759]
* PFN3 (129066339): profilin-3 [K05759]
* 129071089: profilin-1-like [K05759]
* PFN1 (129072208): profilin-1 [K05759]
* PFN2 (129079922): profilin-2 isoform X1 [K05759]
* VDAC1 (129066687): voltage-dependent anion-selective channel protein 1 [K05862]
* PPP3R2 (129079661): calcineurin subunit B type 2 [K06268]
* PPP3R1 (129081330): calcineurin subunit B type 1 [K06268]
* ADRM1 (129073845): proteasomal ubiquitin receptor ADRM1 [K06691]
* PSMD9 (129087283): 26S proteasome non-ATPase regulatory subunit 9 [K06693]
* MTOR (129075656): serine/threonine-protein kinase mTOR [K07203; EC 2.7.11.1]
* 129073196: LOW QUALITY PROTEIN: tubulin alpha chain-like [K07374]
* 129080325: tubulin alpha-1D chain [K07374]
* 129080327: LOW QUALITY PROTEIN: tubulin alpha-4A chain-like [K07374]
* 129080851: tubulin alpha-1A chain-like [K07374]
* TUBA8 (129080992): tubulin alpha-8 chain [K07374]
* TUBA1C (129084868): tubulin alpha-1C chain [K07374]
* 129084870: tubulin alpha-1A chain [K07374]
* 129084873: tubulin alpha-1B chain [K07374]
* TUBAL3 (129084896): tubulin alpha chain-like 3 [K07374]
* 129086316: LOW QUALITY PROTEIN: tubulin alpha-3 chain-like [K07374]
* 129086325: tubulin alpha-3 chain [K07374]
* TUBB4A (129061558): tubulin beta-4A chain [K07375]
* TUBB (129067295): tubulin beta chain [K07375]
* TUBB3 (129068170): tubulin beta-3 chain [K07375]
* TUBB1 (129070405): tubulin beta-1 chain [K07375]
* TUBB4B (129079143): tubulin beta-4B chain [K07375]
* TUBB6 (129081661): tubulin beta-6 chain isoform X1 [K07375]
* 129085542: LOW QUALITY PROTEIN: tubulin beta-2B chain-like [K07375]
* 129085543: LOW QUALITY PROTEIN: tubulin beta-2A chain-like [K07375]
* PRPH (129084665): peripherin [K07607]
* RAB1A (129081340): ras-related protein Rab-1A [K07874]
* RAB5A (129088376): ras-related protein Rab-5A [K07887]
* RAB8A (129074944): ras-related protein Rab-8A [K07901]
* RAB39B (129069554): ras-related protein Rab-39B [K07925]
* ULK2 (129068766): serine/threonine-protein kinase ULK2 isoform X1 [K08269; EC 2.7.11.1]
* ATG13 (129081446): autophagy-related protein 13 isoform X1 [K08331]
* PIK3R4 (129088426): phosphoinositide 3-kinase regulatory subunit 4 isoform X1 [K08333; EC 2.7.11.1]
* BECN2 (129072892): beclin-2 [K08334]
* BECN1 (129087026): beclin-1 [K08334]
* 129062822: cytochrome c [K08738]
* 129082218: cytochrome c [K08738]
* 129083450: cytochrome c [K08738]
* 129084433: cytochrome c [K08738]
* ERN1 (129070208): serine/threonine-protein kinase/endoribonuclease IRE1 isoform X1 [K08852; EC 2.7.11.1, 3.1.26.-]
* EIF2AK3 (129085559): LOW QUALITY PROTEIN: eukaryotic translation initiation factor 2-alpha kinase 3 [K08860; EC 2.7.11.1]
* XBP1 (129087130): LOW QUALITY PROTEIN: X-box-binding protein 1 [K09027]
* ATF6 (129082078): cyclic AMP-dependent transcription factor ATF-6 alpha isoform X1 [K09054]
* TPR (129081967): nucleoprotein TPR [K09291]
* HSPA5 (129079269): endoplasmic reticulum chaperone BiP [K09490; EC 5.6.1.10]
* KIF5C (129061932): kinesin heavy chain [K10396; EC 5.6.1.3]
* KIF5A (129075817): kinesin heavy chain [K10396; EC 5.6.1.3]
* KIF5B (129077757): kinesin-1 heavy chain isoform X1 [K10396; EC 5.6.1.3]
* KLC1 (129066220): kinesin light chain 1 isoform X1 [K10407]
* KLC4 (129067468): kinesin light chain 4 isoform X1 [K10407]
* KLC2 (129068558): kinesin light chain 2 isoform X1 [K10407]
* KLC3 (129082857): kinesin light chain 3 [K10407]
* DNAH12 (129061083): dynein axonemal heavy chain 12 [K10408]
* DNAH11 (129063490): dynein axonemal heavy chain 11 isoform X1 [K10408]
* DNAH7 (129065458): LOW QUALITY PROTEIN: dynein axonemal heavy chain 7 [K10408]
* DNAH8 (129067435): dynein axonemal heavy chain 8 [K10408]
* DNAH9 (129068798): dynein axonemal heavy chain 9 isoform X1 [K10408]
* DNAH2 (129072179): dynein axonemal heavy chain 2 [K10408]
* DNAH14 (129073091): dynein axonemal heavy chain 14 [K10408]
* DNAH6 (129073944): dynein axonemal heavy chain 6 [K10408]
* DNAH5 (129074717): dynein axonemal heavy chain 5 [K10408]
* DNAH3 (129076756): dynein axonemal heavy chain 3 [K10408]
* DNAH17 (129086518): dynein axonemal heavy chain 17 [K10408]
* DNAH10 (129087185): dynein axonemal heavy chain 10 [K10408]
* DNAH1 (129088328): dynein axonemal heavy chain 1 [K10408]
* DNAI1 (129078474): dynein axonemal intermediate chain 1 [K10409]
* DNALI1 (129069062): axonemal dynein light intermediate polypeptide 1 [K10410]
* DNAL1 (129065907): dynein axonemal light chain 1 isoform X1 [K10411]
* DNAL4 (129077931): dynein axonemal light chain 4 [K10412]
* DCTN2 (129075816): dynactin subunit 2 [K10424]
* DCTN3 (129078196): dynactin subunit 3 [K10425]
* 129064989: dynactin 4 [K10426]
* DCTN4 (129066541): dynactin subunit 4 isoform X1 [K10426]
* 129084713: dynactin 4 [K10426]
* DCTN5 (129076735): dynactin subunit 5 [K10427]
* DCTN6 (129064843): dynactin subunit 6 isoform X1 [K10428]
* 129075435: dynactin 6 [K10428]
* MAP1LC3A (129070757): microtubule-associated proteins 1A/1B light chain 3A [K10435]
* MAP1LC3C (129073096): microtubule-associated proteins 1A/1B light chain 3C [K10435]
* MAP1LC3B (129083136): microtubule-associated proteins 1A/1B light chain 3B [K10435]
* 129084168: microtubule-associated protein 1 light chain [K10435]
* SETX (129079193): ATP-dependent RNA/DNA helicase, senataxin [K10706; EC 5.6.2.5, 5.6.2.3]
* VAPB (129070599): vesicle-associated membrane protein-associated protein B/C [K10707]
* SEM1 (129063442): 26S proteasome complex subunit SEM1 [K10881]
* DNAI2 (129086435): dynein axonemal intermediate chain 2 isoform X1 [K11143]
* 129063038: NADH dehydrogenase (ubiquinone) 1 beta subcomplex subunit 11 [K11351]
* NDUFB11 (129065242): NADH dehydrogenase [ubiquinone] 1 beta subcomplex subunit 11, mitochondrial [K11351]
* NDUFA12 (129071413): NADH dehydrogenase [ubiquinone] 1 alpha subcomplex subunit 12 [K11352]
* NDUFA13 (129075001): NADH dehydrogenase [ubiquinone] 1 alpha subcomplex subunit 13 [K11353]
* HDAC6 (129065216): histone deacetylase 6 [K11407; EC 3.5.1.98]
* TOMM40L (129082087): mitochondrial import receptor subunit TOM40B [K11518]
* TOMM40 (129082846): mitochondrial import receptor subunit TOM40 homolog [K11518]
* DERL1 (129084304): derlin-1 [K11519]
* 129085608: E3 SUMO-protein ligase RanBP2 [K12172; EC 2.3.2.-]
* 129076256: charged multivesicular body protein 2b-like [K12192]
* CHMP2B (129079947): charged multivesicular body protein 2b [K12192]
* TANK (129061862): TRAF family member-associated NF-kappa-B activator isoform X1 [K12650]
* HNRNPA3 (129061833): heterogeneous nuclear ribonucleoprotein A3 isoform X1 [K12741]
* 129064035: LOW QUALITY PROTEIN: heterogeneous nuclear ribonucleoprotein A1-like [K12741]
* 129071055: LOW QUALITY PROTEIN: heterogeneous nuclear ribonucleoprotein A1-like 3 [K12741]
* 129074866: heterogeneous nuclear ribonucleoprotein A3-like [K12741]
* 129081067: LOW QUALITY PROTEIN: heterogeneous nuclear ribonucleoprotein A1-like 3 [K12741]
* ALYREF (129086704): THO complex subunit 4 [K12881]
* NCBP1 (129079404): nuclear cap-binding protein subunit 1 [K12882]
* 129065163: serine/arginine-rich splicing factor 3 [K12892]
* SRSF3 (129067418): serine/arginine-rich splicing factor 3 [K12892]
* SRSF7 (129066120): serine/arginine-rich splicing factor 7 [K12896]
* 129073218: RNA-binding protein FUS [K13098]
* FUS (129078007): RNA-binding protein FUS isoform X1 [K13098]
* HNRNPA2B1 (129063320): heterogeneous nuclear ribonucleoproteins A2/B1 isoform X1 [K13158]
* MATR3 (129066643): matrin 3 [K13213]
* 129084039: matrin 3 [K13213]
* NOS1 (129087355): nitric oxide synthase, brain [K13240; EC 1.14.13.39]
* NOS2 (129070278): nitric oxide synthase, inducible isoform X1 [K13241; EC 1.14.13.39]
* VCP (129078190): transitional endoplasmic reticulum ATPase isoform X1 [K13525]
* SEC13 (129088396): protein SEC13 homolog isoform X1 [K14004]
* NXF3 (129061199): LOW QUALITY PROTEIN: nuclear RNA export factor 3 [K14284]
* 129061200: nuclear RNA export factor 2-like [K14284]
* 129061201: nuclear RNA export factor 2-like [K14284]
* 129061202: nuclear RNA export factor 2-like [K14284]
* 129061212: nuclear RNA export factor 2-like [K14284]
* NXF1 (129068634): nuclear RNA export factor 1 [K14284]
* NXT1 (129070100): NTF2-related export protein 1 [K14285]
* NXT2 (129076185): NTF2-related export protein 2 [K14285]
* NUP50 (129077892): nuclear pore complex protein Nup50 [K14295]
* NUP153 (129085483): nuclear pore complex protein Nup153 [K14296]
* NUP98 (129072708): nuclear pore complex protein Nup98-Nup96 [K14297]
* 129072709: nuclear pore complex protein Nup98-Nup96 [K14297]
* RAE1 (129070605): mRNA export factor [K14298]
* SEH1L (129081652): nucleoporin SEH1 isoform X1 [K14299]
* NUP133 (129073048): nuclear pore complex protein Nup133 [K14300]
* NUP107 (129075865): nuclear pore complex protein Nup107 [K14301]
* NUP37 (129071272): nuclear pore complex protein Nup37 [K14302]
* NUP160 (129081419): nuclear pore complex protein Nup160 [K14303]
* NUP85 (129086547): nuclear pore complex protein Nup85 [K14304]
* NUP43 (129067248): nuclear pore complex protein Nup43 [K14305]
* NUP62 (129082949): nuclear pore complex protein Nup62 [K14306]
* NUP58 (129073506): nucleoporin p58/p45 [K14307]
* 129084767: nuclear pore complex protein Nup54 [K14308]
* NUP54 (129085356): nuclear pore complex protein Nup54 [K14308]
* NUP93 (129068227): nuclear pore complex protein Nup93 [K14309]
* NUP205 (129063505): nuclear pore complex protein Nup205 [K14310]
* NUP188 (129079218): nuclear pore complex protein Nup188 [K14311]
* NUP155 (129078994): nuclear pore complex protein Nup155 [K14312]
* NUP35 (129061847): nuclear pore complex protein Nup53 [K14313]
* 129063277: nuclear pore complex protein Nup53 [K14313]
* NUP210L (129062113): nuclear pore complex protein Nup210 [K14314]
* NUP210 (129071771): nuclear pore complex protein Nup210 [K14314]
* NDC1 (129070380): nucleoporin NDC1 [K14315]
* POM121L2 (129063752): nuclear pore complex protein Nup121 [K14316]
* POM121C (129083784): nuclear pore complex protein Nup121 [K14316]
* NUP214 (129079200): nuclear pore complex protein Nup214 [K14317]
* NUP88 (129072355): nuclear pore complex protein Nup88 [K14318]
* SQSTM1 (129065002): sequestosome-1 isoform X1 [K14381]
* ACTR1A (129077142): alpha-centractin [K16575]
* ACTR1B (129080567): beta-centractin [K16575]
* ACTR10 (129066002): actin-related protein 10 [K16576]
* ANG (129064403): LOW QUALITY PROTEIN: angiogenin [K16631; EC 3.1.27.-]
* ANXA11 (129069839): annexin A11 [K17095]
* ANXA7 (129069880): annexin A7 isoform X1 [K17095]
* RB1CC1 (129087922): RB1-inducible coiled-coil protein 1 isoform X1 [K17589]
* ATG14 (129066012): beclin 1-associated autophagy-related key regulator [K17889]
* ATG2B (129065791): autophagy-related protein 2 homolog B isoform X1 [K17906]
* ATG2A (129068593): autophagy-related protein 2 homolog A [K17906]
* WIPI2 (129069262): WD repeat domain phosphoinositide-interacting protein 2 isoform X1 [K17908]
* WIPI1 (129070236): WD repeat domain phosphoinositide-interacting protein 1 [K17908]
* AMBRA1 (129081447): activating molecule in BECN1-regulated autophagy protein 1 isoform X1 [K17985]
* GLE1 (129079230): nucleoporin GLE1 [K18723]
* SPG11 (129064280): spatacsin [K19026]
* ATG101 (129084586): autophagy-related protein 101 [K19730]
* SIGMAR1 (129078195): sigma non-opioid intracellular receptor 1 [K20719]
* MCU (129069891): calcium uniporter protein, mitochondrial isoform X1 [K20858]
* NRBF2 (129069959): nuclear receptor-binding factor 2 isoform X1 [K21246]
* ULK1 (129087425): serine/threonine-protein kinase ULK1 [K21357; EC 2.7.11.1]
* CHCHD10 (129086342): coiled-coil-helix-coiled-coil-helix domain-containing protein 10 [K22759]
* FIG4 (129067698): polyphosphoinositide phosphatase isoform X1 [K22913; EC 3.1.3.-]
* TARDBP (129075660): TAR DNA-binding protein 43 [K23600]
* C9orf72 (129082349): guanine nucleotide exchange factor C9orf72 homolog [K23609]
* WDR41 (129074630): WD repeat-containing protein 41 [K23610]
* SMCR8 (129068762): guanine nucleotide exchange protein SMCR8 [K23611]
* ATXN2L (129078080): ataxin-2-like protein isoform X1 [K23625]
* ATXN2 (129087398): ataxin-2 isoform X1 [K23625]
